TCA cycle, glyoxylate bypass in Pseudorhizobium banfieldiae NT-26

Genome GCF_000967425.1 (Alphaproteobacteria); 2 of 2 orthologous groups present.

- AceA, Isocitrate lyase (COG2224; EC 4.1.3.1): NT26_RS01330 (WP_052637006.1, 429 aa)
  D-threo-isocitrate = glyoxylate + succinate
- AceB, Malate synthase (COG2225; EC 2.3.3.9): NT26_RS18495 (WP_052640897.1, 723 aa), NT26_RS21545 (WP_052642782.1, 710 aa)
  glyoxylate + acetyl-CoA + H2O = (S)-malate + CoA + H(+)
